A KEGG organism pathway
Organism: Desulfosudis oleivorans (Prokaryotes > Bacteria > Thermodesulfobacteriota > Desulfosudis)
Derived from the reference map by orthology, which does not show that the pathway is active here.

## Reactions
Acrylamide => Acrylic acid. Acrylic acid + Ammonia <=> Acrylamide + H2O (R05551, EC 3.5.1.4). Catalysed by amidase: Dole_0166, Dole_1076, Dole_2535.
2-Phenylacetamide => Phenylacetic acid. 2-Phenylacetamide + H2O <=> Phenylacetic acid + Ammonia (R02540, EC 3.5.1.4). Catalysed by amidase: Dole_0166, Dole_1076, Dole_2535.

This pathway is Styrene degradation - Desulfosudis oleivorans.
KEGG pathway dol00643
Class: Metabolism > Xenobiotics biodegradation and metabolism
